Organism: Spheniscus mendiculus. Proteins placed by automatic annotation (unreviewed entries).

Member: 4-hydroxybenzoate polyprenyltransferase (EC 2.5.1.39). Genes: UBIAD1 (FQV24_0003708, A0A8J4MPQ1)
  all-trans-decaprenyl diphosphate + 4-hydroxybenzoate = 4-hydroxy-3-(all-trans-decaprenyl)benzoate + diphosphate [RHEA:44564]
  menadiol + (2E,6E,10E)-geranylgeranyl diphosphate = menaquinol-4 + diphosphate [RHEA:74083]
Other members. Genes: COQ9 (FQV24_0011848, A0A8J4MJC2), Coq8a (FQV24_0011327, A0A8J4MVV0)

Pathway: ubiquinone biosynthesis (cofactor biosynthesis) in Spheniscus mendiculus.
